KEGG_SMALL_SUBUNIT_RIBOSOMAL_PROTEIN_S5
Populus trichocarpa, PlantGSEA

small subunit ribosomal protein S5

Genes (1):
Potri.004G045700
